Tetrahydrofolate interconversion in Ignatzschineria ureiclastica

Class: One-carbon metabolism. Proteins placed by automatic annotation (unreviewed entries).

Member: glycine hydroxymethyltransferase (EC 2.1.2.1). Genes: glyA (DC083_00610, A0A2U2AGF9)
  (6R)-5,10-methylene-5,6,7,8-tetrahydrofolate + glycine + H2O = (6S)-5,6,7,8-tetrahydrofolate + L-serine [RHEA:15481]
Member: methylenetetrahydrofolate reductase (NADH) (EC 1.5.1.54); methylenetetrahydrofolate reductase [NAD(P)H] (EC 1.5.1.20). Genes: metF (DC083_08785, A0A2U2ACL3)
  (6S)-5-methyl-5,6,7,8-tetrahydrofolate + NAD(+) = (6R)-5,10-methylene-5,6,7,8-tetrahydrofolate + NADH + H(+) [RHEA:19821]
Member: formate--tetrahydrofolate ligase (EC 6.3.4.3). Genes: fhs (DC083_06850, A0A2U2AE38)
  (6S)-5,6,7,8-tetrahydrofolate + formate + ATP = (6R)-10-formyltetrahydrofolate + ADP + phosphate [RHEA:20221]
Member: methenyltetrahydrofolate cyclohydrolase (EC 3.5.4.9); methylenetetrahydrofolate dehydrogenase (NADP(+)) (EC 1.5.1.5). Genes: folD (DC083_02840, A0A2U2AFH1)
  (6R)-5,10-methenyltetrahydrofolate + H2O = (6R)-10-formyltetrahydrofolate + H(+) [RHEA:23700]
  (6R)-5,10-methylene-5,6,7,8-tetrahydrofolate + NADP(+) = (6R)-5,10-methenyltetrahydrofolate + NADPH [RHEA:22812]
